Siroheme biosynthesis in Aliiglaciecola lipolytica E3

Class: Porphyrin-containing compound metabolism. Proteins placed by automatic annotation (unreviewed entries).

Sub-pathway: precorrin-2 from uroporphyrinogen III
Step 1 of 1: uroporphyrinogen-III C-methyltransferase (EC 2.1.1.107); sirohydrochlorin ferrochelatase (EC 4.99.1.4); precorrin-2 dehydrogenase (EC 1.3.1.76). Genes: cysG (GLIP_4296, K6YFI4)
  uroporphyrinogen III + 2 S-adenosyl-L-methionine = precorrin-2 + 2 S-adenosyl-L-homocysteine + H(+) [RHEA:32459]
  siroheme + 2 H(+) = sirohydrochlorin + Fe(2+) [RHEA:24360]
  precorrin-2 + NAD(+) = sirohydrochlorin + NADH + 2 H(+) [RHEA:15613]
